MapMan bin: Carbohydrate metabolism > oxidative pentose phosphate pathway > oxidative phase > 6-phosphogluconolactonase
Species: Panicum hallii
Database: MapMan bin assignment (PLAZA 5.0)
Identifier: 3.9.1.2
Parent bin: Carbohydrate metabolism > oxidative pentose phosphate pathway > oxidative phase

Genes assigned to this bin (4):
Pahal.2G340500, Pahal.2G440500, Pahal.6G293800, Pahal.9G429800
